Pathway: O-Antigen repeat unit biosynthesis - Fontisphaera persica
KEGG pathway fpes00542
Organism: Fontisphaera persica (Prokaryotes > Bacteria > Verrucomicrobiota > Fontisphaera)
Derived from the reference map by orthology, which does not show that the pathway is active here.
Class: Metabolism > Glycan biosynthesis and metabolism

## Genes
* NXS98_01150: MraY family glycosyltransferase [K02851; EC 2.7.8.33, 2.7.8.35]
* NXS98_06800: MraY family glycosyltransferase [K02851; EC 2.7.8.33, 2.7.8.35]
